Organism: Glomus cerebriforme. Proteins placed by automatic annotation (unreviewed entries).

Sub-pathway: (R)-mevalonate from acetyl-CoA
Step 3 of 3: hydroxymethylglutaryl-CoA reductase (NADPH) (EC 1.1.1.34). Genes: C1645_804925 (A0A397T4X5)
  (R)-mevalonate + 2 NADP(+) + CoA = (3S)-3-hydroxy-3-methylglutaryl-CoA + 2 NADPH + 2 H(+) [RHEA:15989]

Pathway: (R)-mevalonate biosynthesis (metabolic intermediate biosynthesis) in Glomus cerebriforme.
